A KEGG organism pathway
Organism: Uruburuella testudinis (Prokaryotes > Bacteria > Betaproteobacteria > Uruburuella)
Derived from the reference map by orthology, which does not show that the pathway is active here.
Only part of this genome's gene assignments is listed here.

## Reactions
- 1D-myo-Inositol 3-phosphate => myo-Inositol. 1D-myo-Inositol 3-phosphate + H2O <=> myo-Inositol + Orthophosphate (R01187, EC 3.1.3.25). Catalysed by myo-inositol-1(or 4)-monophosphatase: LVJ83_04525, LVJ83_11335.
- Inositol 1-phosphate => myo-Inositol. Inositol 1-phosphate + H2O <=> myo-Inositol + Orthophosphate (R01185, EC 3.1.3.25). Catalysed by myo-inositol-1(or 4)-monophosphatase: LVJ83_04525, LVJ83_11335.
- Glycerone phosphate => D-Glyceraldehyde 3-phosphate. D-Glyceraldehyde 3-phosphate <=> Glycerone phosphate (R01015, EC 5.3.1.1). Catalysed by triosephosphate isomerase (TIM): tpiA (LVJ83_11930).
- myo-Inositol 4-phosphate => myo-Inositol. myo-Inositol 4-phosphate + H2O <=> myo-Inositol + Orthophosphate (R01186, EC 3.1.3.25). Catalysed by myo-inositol-1(or 4)-monophosphatase: LVJ83_04525, LVJ83_11335.

The pathway described above: Inositol phosphate metabolism - Uruburuella testudinis
KEGG pathway ute00562
Class: Metabolism > Carbohydrate metabolism
